A KEGG organism pathway
Organism: Musca domestica (house fly) (Eukaryotes > Animals > Insects > Diptera)
Projected from a reference pathway through KEGG orthologs, so not all of it need apply to this organism.

Reaction sequence 1:
Step 1: beta-D-Glucose 6-phosphate => D-Glucono-1,5-lactone 6-phosphate. beta-D-Glucose 6-phosphate + NADP+ <=> D-Glucono-1,5-lactone 6-phosphate + NADPH + H+ (R02736, EC 1.1.1.363, 1.1.1.49). Catalysed by glucose-6-phosphate 1-dehydrogenase: Zw (101896233). Alternatively: beta-D-Glucose 6-phosphate + NAD+ <=> D-Glucono-1,5-lactone 6-phosphate + NADH + H+ (R10907, EC 1.1.1.363). Catalysed by glucose-6-phosphate 1-dehydrogenase: Zw.
Step 2: D-Glucono-1,5-lactone 6-phosphate => 6-Phospho-D-gluconate. D-Glucono-1,5-lactone 6-phosphate + H2O <=> 6-Phospho-D-gluconate (R02035, EC 3.1.1.31). Catalysed by 6-phosphogluconolactonase: 101887592.
Step 3: 6-Phospho-D-gluconate => D-Ribulose 5-phosphate. 6-Phospho-D-gluconate + NADP+ <=> D-Ribulose 5-phosphate + CO2 + NADPH + H+ (R01528, EC 1.1.1.44). Catalysed by 6-phosphogluconate dehydrogenase: Pgd (101897293). Alternatively: 6-Phospho-D-gluconate + NAD+ <=> D-Ribulose 5-phosphate + CO2 + NADH + H+ (R10221, EC 1.1.1.343). Catalysed by 6-phosphogluconate dehydrogenase: Pgd.
Step 4: D-Ribulose 5-phosphate <=> D-Xylulose 5-phosphate (R01529, EC 5.1.3.1). Catalysed by ribulose-phosphate 3-epimerase: Rpe (101894695).
Step 5: From the product of step 3: D-Ribulose 5-phosphate <=> D-Ribose 5-phosphate. D-Ribose 5-phosphate <=> D-Ribulose 5-phosphate (R01056, EC 5.3.1.6). Catalysed by ribose 5-phosphate isomerase A: Rpi (101898202).
Step 6: D-Ribose 5-phosphate + D-Xylulose 5-phosphate <=> Sedoheptulose 7-phosphate + D-Glyceraldehyde 3-phosphate. Sedoheptulose 7-phosphate + D-Glyceraldehyde 3-phosphate <=> D-Ribose 5-phosphate + D-Xylulose 5-phosphate (R01641, EC 2.2.1.1). Catalysed by transketolase: 101888239.
Step 7: Sedoheptulose 7-phosphate + D-Glyceraldehyde 3-phosphate <=> D-Erythrose 4-phosphate + D-Fructose 6-phosphate (R08575, EC 2.2.1.2). Catalysed by transaldolase: Taldo (101901199).
Step 8: D-Erythrose 4-phosphate + D-Xylulose 5-phosphate <=> D-Fructose 6-phosphate + D-Glyceraldehyde 3-phosphate. D-Fructose 6-phosphate + D-Glyceraldehyde 3-phosphate <=> D-Erythrose 4-phosphate + D-Xylulose 5-phosphate (R01067, EC 2.2.1.1). Catalysed by transketolase: 101888239.
Step 9: D-Fructose 6-phosphate <=> alpha-D-Glucose 6-phosphate. alpha-D-Glucose 6-phosphate <=> D-Fructose 6-phosphate (R13199, EC 5.3.1.9). Catalysed by glucose-6-phosphate isomerase: 101891378, 131802982.
Step 10: alpha-D-Glucose 6-phosphate <=> beta-D-Glucose 6-phosphate (R02739, EC 5.3.1.9). Catalysed by glucose-6-phosphate isomerase: 101891378, 131802982.

Further reactions:
  D-Fructose 6-phosphate => D-Fructose 1,6-bisphosphate. ATP + D-Fructose 6-phosphate <=> ADP + D-Fructose 1,6-bisphosphate (R00756, EC 2.7.1.11). Catalysed by 6-phosphofructokinase 1: Pfk (101891392).
  D-Fructose 1,6-bisphosphate <=> D-Glyceraldehyde 3-phosphate. D-Fructose 1,6-bisphosphate <=> Glycerone phosphate + D-Glyceraldehyde 3-phosphate (R01068, EC 4.1.2.13). Catalysed by fructose-bisphosphate aldolase, class I: 101887606, 101896342.
  D-Ribose 5-phosphate <=> 5-Phospho-alpha-D-ribose 1-diphosphate. ATP + D-Ribose 5-phosphate <=> AMP + 5-Phospho-alpha-D-ribose 1-diphosphate (R01049, EC 2.7.6.1). Catalysed by ribose-phosphate pyrophosphokinase: 131802524, 131802531, 131802534, 131802535, 131802541, 131802563, 131802564, 131802569, 131802571, 131802573, 131802575.
  D-Fructose 1,6-bisphosphate => D-Fructose 6-phosphate. D-Fructose 1,6-bisphosphate + H2O <=> D-Fructose 6-phosphate + Orthophosphate (R00762, EC 3.1.3.11). Catalysed by fructose-1,6-bisphosphatase I: fbp (101901027).
  alpha-D-Glucose 6-phosphate <=> beta-D-Fructose 6-phosphate (R02740, EC 5.3.1.9). Catalysed by glucose-6-phosphate isomerase: 101891378, 131802982.
  D-Glycerate => 2-Phospho-D-glycerate. D-Glycerate + ATP <=> 2-Phospho-D-glycerate + ADP (R08572, EC 2.7.1.165). Catalysed by glycerate 2-kinase: 101893965.
  D-Glucose => D-Glucono-1,5-lactone. D-Glucose + Quinone <=> D-Glucono-1,5-lactone + Hydroquinone (R00305, EC 1.1.5.9). Catalysed by glucose 1-dehydrogenase (FAD, quinone): 101900331, 101900635.
  D-Ribose <=> D-Ribose 5-phosphate. ATP + D-Ribose <=> ADP + D-Ribose 5-phosphate (R01051, EC 2.7.1.15). Catalysed by ribokinase: 101889863.
  alpha-D-Ribose 1-phosphate <=> D-Ribose 5-phosphate (R01057, EC 5.4.2.2). Catalysed by phosphoglucomutase: 101887602, Pgm1 (101898680), 131803889.
  2-Deoxy-D-ribose 5-phosphate <=> D-Glyceraldehyde 3-phosphate. 2-Deoxy-D-ribose 5-phosphate <=> D-Glyceraldehyde 3-phosphate + Acetaldehyde (R01066, EC 4.1.2.4). Catalysed by deoxyribose-phosphate aldolase: 101894936, 131800352.
  Deoxyribose <=> 2-Deoxy-D-ribose 5-phosphate. 2-Deoxy-D-ribose 5-phosphate + ADP <=> Deoxyribose + ATP (R02750, EC 2.7.1.15). Catalysed by ribokinase: 101889863.

Name of this pathway: Pentose phosphate pathway - Musca domestica (house fly)
KEGG pathway mde00030
Class: Metabolism > Carbohydrate metabolism

The pentose phosphate pathway is a process of glucose turnover that produces NADPH as reducing equivalents and pentoses as essential parts of nucleotides. There are two different phases in the pathway. One is irreversible oxidative phase in which glucose-6P is converted to ribulose-5P by oxidative decarboxylation, and NADPH is generated. The other is reversible non-oxidative phase in which phosphorylated sugars are interconverted to generate xylulose-5P, ribulose-5P, and ribose-5P. Phosphoribosyl pyrophosphate (PRPP) formed from ribose-5P is an activated compound used in the biosynthesis of histidine and purine/pyrimidine nucleotides. This pathway map also shows the Entner-Doudoroff pathway where 6-P-gluconate is dehydrated and then cleaved into pyruvate and glyceraldehyde-3P.

Modules complete in this genome:
  Pentose phosphate pathway (Pentose phosphate cycle) (M00004)
  PRPP biosynthesis, ribose-5P => PRPP (M00005)
  Pentose phosphate pathway, oxidative phase, glucose-6P => ribulose-5P (M00006)
  Pentose phosphate pathway, non-oxidative phase, fructose-6P => ribose-5P (M00007)
